Organism: Virgibacillus halodenitrificans Bac324, genome GCF_003667805.1 (Bacilli); 7 of 10 orthologous groups of one pathway present.

- ThrA, Homoserine dehydrogenase (COG0460; EC 1.1.1.3): D9778_RS14380 (WP_121615886.1, 442 aa)
  (1) L-homoserine + NAD(+) = L-aspartate 4-semialdehyde + NADH + H(+). (2) L-homoserine + NADP(+) = L-aspartate 4-semialdehyde + NADPH + H(+)
- MetA, Homoserine O-succinyltransferase (COG1897; EC 2.3.1.46): D9778_RS16440 (WP_071649863.1, 302 aa)
  L-homoserine + succinyl-CoA = O-succinyl-L-homoserine + CoA
- MetC, Cystathionine gamma-synthase (COG0626; EC 2.5.1.48): D9778_RS11555 (WP_121615620.1, 377 aa), D9778_RS17540 (WP_071649756.1, 395 aa)
  O-succinyl-L-homoserine + L-cysteine = L,L-cystathionine + succinate + H(+)
- MET17, O-acetylhomoserine sulfhydrylase (COG2873; EC 2.5.1.49): D9778_RS17530 (WP_121616172.1, 567 aa)
  O-acetyl-L-homoserine + methanethiol = L-methionine + acetate + H(+)
- MetE, Methionine synthase II (cobalamin-independent) (COG0620; EC 2.1.1.14): D9778_RS11895 (WP_121615654.1, 367 aa)
  5-methyltetrahydropteroyltri-L-glutamate + L-homocysteine = tetrahydropteroyltri-L-glutamate + L-methionine
- MetH1, Methionine synthase I (cobalamin-dependent), methyltransferase domain (COG0646; EC 2.1.1.13): D9778_RS11885 (WP_121615652.1, 349 aa)
  (6S)-5-methyl-5,6,7,8-tetrahydrofolate + L-homocysteine = (6S)-5,6,7,8-tetrahydrofolate + L-methionine
- MetK, S-adenosylmethionine synthetase (COG0192; EC 2.5.1.6): D9778_RS03055 (WP_019375767.1, 399 aa)
  L-methionine + ATP + H2O = S-adenosyl-L-methionine + phosphate + diphosphate
Not found in this genome: MET2 (COG2021), MetH2 (COG1410), MetK2 (COG1812)

Pathway or system: Methionine biosynthesis.
